Lipid IV(A) biosynthesis in Pseudochelatococcus contaminans

Class: Glycolipid biosynthesis. Proteins placed by automatic annotation (unreviewed entries).

Sub-pathway: lipid IV(A) from (3R)-3-hydroxytetradecanoyl-[acyl-carrier-protein] and UDP-N-acetyl-alpha-D-glucosamine
Step 1 of 6: acyl-[acyl-carrier-protein]--UDP-N-acetylglucosamine O-acyltransferase (EC 2.3.1.129). Genes: lpxA (FHS81_001990, A0A7W6EHN2)
  a (3R)-hydroxyacyl-[ACP] + UDP-N-acetyl-alpha-D-glucosamine = a UDP-3-O-[(3R)-3-hydroxyacyl]-N-acetyl-alpha-D-glucosamine + holo-[ACP] [RHEA:67812]
Step 2 of 6: UDP-3-O-acyl-N-acetylglucosamine deacetylase (EC 3.5.1.108). Genes: lpxC (FHS81_000317, A0A7W6EEK2)
  a UDP-3-O-[(3R)-3-hydroxyacyl]-N-acetyl-alpha-D-glucosamine + H2O = a UDP-3-O-[(3R)-3-hydroxyacyl]-alpha-D-glucosamine + acetate [RHEA:67816]
Step 6 of 6: tetraacyldisaccharide 4'-kinase (EC 2.7.1.130). Genes: lpxK (FHS81_000276, A0A7W6EFA1)
  a lipid A disaccharide + ATP = a lipid IVA + ADP + H(+) [RHEA:67840]
